Chromatin organisation > post-translational histone modification > histone lysine methylation > COMPASS histone trimethylation complex > component WDR5
Miscanthus sinensis, MapMan bin assignment (PLAZA 5.0)

Identifier: 12.3.3.1.3
Parent bin: Chromatin organisation > post-translational histone modification > histone lysine methylation > COMPASS histone trimethylation complex

Genes assigned to this bin (2):
- Misin01G097300
- Misin03G318600
